# Lipid metabolism > glycerolipid metabolism > diacylglycerol biosynthesis > phosphatidate phosphatase (LPP-gamma)

Organism: Spirodela polyrhiza
Source: MapMan bin assignment (MapMan store resource 545)

Genes assigned to this bin (1):
- spipo23g0033800

Identifier: 5.2.2.3
Parent bin: Lipid metabolism > glycerolipid metabolism > diacylglycerol biosynthesis
